Organism: Mannheimia pernigra. Proteins placed by automatic annotation (unreviewed entries).

Sub-pathway: KDO(2)-lipid A from CMP-3-deoxy-D-manno-octulosonate and lipid IV(A)
Step 3 of 4: Kdo2-lipid IVA acyltransferase (EC 2.3.1.241). Genes: lpxL (HV559_09515, A0A7H8UXF6)
  an alpha-Kdo-(2->4)-alpha-Kdo-(2->6)-lipid IVA + a fatty acyl-[ACP] = an alpha-Kdo-(2->4)-alpha-Kdo-(2->6)-(acyl)-lipid IVA + holo-[ACP] [RHEA:69396]
Step 4 of 4: acyl-Kdo2-lipid IVA acyltransferase (EC 2.3.1.243). Genes: lpxM (HV559_10160, A0A7D5IX06)
  an alpha-Kdo-(2->4)-alpha-Kdo-(2->6)-(acyl)-lipid IVA + a fatty acyl-[ACP] = an alpha-Kdo-(2->4)-alpha-Kdo-(2->6)-lipid A + holo-[ACP] [RHEA:69400]

Not placed at a step:
Other members. Genes: acpP (HV559_03665, A0A7H8UT59)

Pathway: KDO(2)-lipid A biosynthesis (glycolipid biosynthesis) in Mannheimia pernigra.
